Organism: Acinetobacter rongchengensis. Proteins placed by automatic annotation (unreviewed entries).

Member: anhydro-N-acetylmuramic acid kinase (EC 2.7.1.170). Genes: anmK (D7V20_14875, A0A3A8EQK3)
  1,6-anhydro-N-acetyl-beta-muramate + ATP + H2O = N-acetyl-D-muramate 6-phosphate + ADP + H(+) [RHEA:24952]
Member: UDP-N-acetylmuramate L-alanyl-gamma-D-glutamyl-meso-2,6-diaminoheptanedioate ligase (EC 6.3.2.45). Genes: mpl (D7V20_14210, A0A3A8EP01)
  UDP-N-acetyl-alpha-D-muramate + L-alanyl-gamma-D-glutamyl-meso-2,6-diaminopimelate + ATP = UDP-N-acetyl-alpha-D-muramoyl-L-alanyl-gamma-D-glutamyl-meso-2,6-diaminopimelate + ADP + phosphate + H(+) [RHEA:29563]
Other members. Genes: nagZ (D7V20_11215, A0A3A8F4V0)

Pathway: peptidoglycan recycling (cell wall biogenesis) in Acinetobacter rongchengensis.
